Lipoprotein biosynthesis (diacylglyceryl transfer) in Cytobacillus oceanisediminis

Class: Protein modification. Proteins placed by automatic annotation (unreviewed entries).

Member: phosphatidylglycerol--prolipoprotein diacylglyceryl transferase (EC 2.5.1.145). Genes: lgt (IQ19_04602, A0A562JCF6), lgt (IQ19_01107, A0A562K3C7), lgt (IQ19_00288, A0A562K5W5)
  L-cysteinyl-[prolipoprotein] + a 1,2-diacyl-sn-glycero-3-phospho-(1'-sn-glycerol) = an S-1,2-diacyl-sn-glyceryl-L-cysteinyl-[prolipoprotein] + sn-glycerol 1-phosphate + H(+) [RHEA:56712]
